A KEGG organism pathway
Organism: Paenibacillus lautus (Prokaryotes > Bacteria > Bacilli > Paenibacillus)
The steps and any description are KEGG's general ones. This genome's genes are matched to them by orthology.

[Reaction sequence 1 (genes listed for only part of it)]
1. GTP => 2,5-Diamino-6-(5-phospho-D-ribosylamino)pyrimidin-4(3H)-one. GTP + 4 H2O <=> Formate + 2,5-Diamino-6-(5-phospho-D-ribosylamino)pyrimidin-4(3H)-one + 2 Orthophosphate (R00425, EC 3.5.4.25). Catalysed by 3,4-dihydroxy 2-butanone 4-phosphate synthase / GTP cyclohydrolase II: D5F53_18885.
2. 2,5-Diamino-6-(5-phospho-D-ribosylamino)pyrimidin-4(3H)-one => 5-Amino-6-(5'-phosphoribosylamino)uracil. 2,5-Diamino-6-(5-phospho-D-ribosylamino)pyrimidin-4(3H)-one + H2O <=> 5-Amino-6-(5'-phosphoribosylamino)uracil + Ammonia (R03459, EC 3.5.4.26). Catalysed by diaminohydroxyphosphoribosylaminopyrimidine deaminase / 5-amino-6-(5-phosphoribosylamino)uracil reductase: ribD (D5F53_18895).
3. 5-Amino-6-(5'-phosphoribosylamino)uracil => 5-Amino-6-(5'-phospho-D-ribitylamino)uracil. 5-Amino-6-(5'-phospho-D-ribitylamino)uracil + NADP+ <=> 5-Amino-6-(5'-phosphoribosylamino)uracil + NADPH + H+ (R03458, EC 1.1.1.193). Catalysed by diaminohydroxyphosphoribosylaminopyrimidine deaminase / 5-amino-6-(5-phosphoribosylamino)uracil reductase: ribD.
4. 5-Amino-6-(5'-phospho-D-ribitylamino)uracil => 5-Amino-6-(1-D-ribitylamino)uracil. Reaction R07280. No gene is listed for this step.
5. New starting compound: D-Ribulose 5-phosphate => L-3,4-Dihydroxybutan-2-one 4-phosphate. D-Ribulose 5-phosphate <=> L-3,4-Dihydroxybutan-2-one 4-phosphate + Formate (R07281, EC 4.1.99.12). Catalysed by 3,4-dihydroxy 2-butanone 4-phosphate synthase / GTP cyclohydrolase II: D5F53_18885.
6. 5-Amino-6-(1-D-ribitylamino)uracil + L-3,4-Dihydroxybutan-2-one 4-phosphate => 6,7-Dimethyl-8-(D-ribityl)lumazine. 5-Amino-6-(1-D-ribitylamino)uracil + L-3,4-Dihydroxybutan-2-one 4-phosphate <=> 6,7-Dimethyl-8-(D-ribityl)lumazine + 2 H2O + Orthophosphate (R04457, EC 2.5.1.78). Catalysed by 6,7-dimethyl-8-ribityllumazine synthase: D5F53_18880.
7. 6,7-Dimethyl-8-(D-ribityl)lumazine => Riboflavin. 2 6,7-Dimethyl-8-(D-ribityl)lumazine <=> Riboflavin + 5-Amino-6-(1-D-ribitylamino)uracil (R00066, EC 2.5.1.9). Catalysed by riboflavin synthase: ribE (D5F53_18890).
8. Riboflavin => FMN. ATP + Riboflavin <=> ADP + FMN (R00549, EC 2.7.1.26). Catalysed by riboflavin kinase / FMN adenylyltransferase: D5F53_09555.
9. FMN => FAD. ATP + FMN <=> Diphosphate + FAD (R00161, EC 2.7.7.2). Catalysed by riboflavin kinase / FMN adenylyltransferase: D5F53_09555.

[Further reactions]
Dimethylallyl phosphate + Reduced FMN => Prenylated FMNH2. Dimethylallyl phosphate + Reduced FMN <=> Prenylated FMNH2 + Orthophosphate (R11225, EC 2.5.1.129). Catalysed by flavin prenyltransferase: D5F53_18650.
FMN => Reduced FMN. Reduced FMN + NADP+ <=> FMN + NADPH + H+ (R05706, EC 1.5.1.38). Catalysed by FMN reductase: ssuE (D5F53_26265).
Dimethylallyl diphosphate => Dimethylallyl phosphate. Dimethylallyl diphosphate + H2O <=> Dimethylallyl phosphate + Orthophosphate (R12896, EC 3.6.1.-). Catalysed by ADP-ribose diphosphatase: D5F53_15135, D5F53_18980, D5F53_20015.
Prenol => Dimethylallyl phosphate. Prenol + ATP <=> Dimethylallyl phosphate + ADP (R12897, EC 2.7.1.-). Catalysed by hydroxyethylthiazole kinase: D5F53_24005.

Name of this pathway: Riboflavin metabolism - Paenibacillus lautus
KEGG pathway plw00740
Class: Metabolism > Metabolism of cofactors and vitamins

[Modules complete in this genome]
Riboflavin biosynthesis, plants and bacteria, GTP => riboflavin/FMN/FAD (M00125)
